Organism: Homo sapiens

Components:
- CBS (Cystathionine beta-synthase, UniProt P35520)
- PITX1 (Pituitary homeobox 1, UniProt P78337)
- FARSB (Phenylalanine--tRNA ligase beta subunit, UniProt Q9NSD9)

hu.MAP: huMAP3_15021.1
Evidence: machine learning method evidence used in automatic assertion (ECO:0008004)

Complex: Predicted complex CBS-FARSB-PITX1
Complex Portal accession: CPX-14683